Organism: [Torrubiella] hemipterigena. Proteins placed by automatic annotation (unreviewed entries).

Member: tetrahydrofolate synthase (EC 6.3.2.17). Genes: VHEMI04981 (A0A0A1T2U2), VHEMI03409 (A0A0A1TAQ5), VHEMI04982 (A0A0A1TFF8)
  (6S)-5,6,7,8-tetrahydrofolyl-(gamma-L-Glu)(n) + L-glutamate + ATP = (6S)-5,6,7,8-tetrahydrofolyl-(gamma-L-Glu)(n+1) + ADP + phosphate + H(+) [RHEA:10580]
Other members. Genes: VHEMI09613 (A0A0A1TQL9)

Pathway: tetrahydrofolylpolyglutamate biosynthesis (cofactor biosynthesis) in [Torrubiella] hemipterigena.
